Organism: Grimontia hollisae CIP 101886. Proteins placed by automatic annotation (unreviewed entries).

Sub-pathway: AMP from IMP
Step 1 of 2: adenylosuccinate synthase (EC 6.3.4.4). Genes: purA (VHA_002133, D0I8Q8)
  IMP + L-aspartate + GTP = N(6)-(1,2-dicarboxyethyl)-AMP + GDP + phosphate + 2 H(+) [RHEA:15753]
Step 2 of 2: adenylosuccinate lyase (EC 4.3.2.2). Genes: VHA_001494 (D0I6X5)
  N(6)-(1,2-dicarboxyethyl)-AMP = fumarate + AMP [RHEA:16853]
  (2S)-2-[5-amino-1-(5-phospho-beta-D-ribosyl)imidazole-4-carboxamido]succinate = 5-amino-1-(5-phospho-beta-D-ribosyl)imidazole-4-carboxamide + fumarate [RHEA:23920]

Pathway: AMP biosynthesis via de novo pathway (purine metabolism) in Grimontia hollisae CIP 101886.
